S-methyl-5'-thioadenosine degradation I

Organism: Daucus carota subsp. Sativus
Source: CarrotCyc enzyme list, placed on PMN pathways by enzyme name (computationally predicted pathway/genome database)

Steps:
1. S-methyl-5'-thioadenosine + H2O => 5-(methylsulfanyl)-D-ribose + adenine (EC 3.2.2.9, 3.2.2.16; METHYLTHIOADENOSINE-NUCLEOSIDASE-RXN)
   enzyme: 5'-methylthioadenosine nucleosidase, encoded by DCAR_003693, DCAR_028937
2. ATP + 5-(methylsulfanyl)-D-ribose => H+ + ADP + S-methyl-5-thio-α-D-ribose 1-phosphate (EC 2.7.1.100; 5-METHYLTHIORIBOSE-KINASE-RXN)
   enzyme: MTR kinase, encoded by DCAR_001652, DCAR_021982

Genes (4): DCAR_003693, DCAR_028937, DCAR_001652, DCAR_021982

Identifier: PWY-6754
Pathway class: S-methyl-5'-thioadenosine Degradation
Part of: L-methionine salvage cycle I (bacteria and plants); L-methionine salvage cycle II (plants)
Linked pathways: S-methyl-5'-thioadenosine -> spermine biosynthesis -> spermidine biosynthesis I
Evidence in the reference record: experimental
References: PMID 15557090

Summary (from the reference record of this pathway):
General Background S-methyl-5'-thioadenosine (MTA) is a side product in the biosynthesis of several important compounds. An important case is polyamine synthesis, where L-methionine is consumed through the utilization of S-adenosyl-L-methionine (SAM) in a reaction that releases MTA (see the pathway superpathway of polyamine biosynthesis II). MTA is a strong inhibitor of polyamine biosynthesis and transmethylation reactions, and its concentration needs to be tightly regulated. Another example is found in the pathogen Pseudomonas aeruginosa, where MTA is a by product in the synthesis of the autoinducer compounds PAI-1 and PAI-2 (see autoinducer AI-1 biosynthesis). To ensure that the pathways that produce MTA as a byproduct are not blocked, the organism must remove this compound. The most common way of achieving it is through the methionine salvage pathway, in which MTA is recycled through a series of reactions back to AMP and L-methionine. While the methionine salvage pathway is widely conserved, its initial steps, converting MTA to S-methyl-5-thio-α-D-ribose 1-phosphate, differ among microorganisms and plants (such as the bacteria Klebsiella pneumoniae [PMID 8694776] and Bacillus subtilis [PMID 12022921]), protozoans (such as Giardia intestinalis and Plasmodium falciparum [PMID 2854458]) and mammalian cells. The different routes employed by these organisms are described in the different pathways under S-methyl-5'-thioadenosine Degradation. About This Pathway This pathway is found mostly in bacteria and plants. In it MTA is degraded to S-methyl-5-thio-α-D-ribose 1-phosphate (MTRP) in two steps; MTA is initially cleaved to adenine and S-methyl-5-thio-D-ribose (MTR) by 5'-methylthioadenosine nucleosidase, followed by phosphorylation of MTR to MTRP by 5'-methylthioribose kinase.
